Phosphonate and phosphinate metabolism - Dickeya fangzhongdai DSM 101947
KEGG pathway dfn00440
Organism: Dickeya fangzhongdai DSM 101947 (Prokaryotes > Bacteria > Enterobacteria > Dickeya)
Derived from the reference map by orthology, which does not show that the pathway is active here.
Class: Metabolism > Metabolism of other amino acids

Natural products containing carbon-phosphorous bonds, so-called C-P compounds, are derivatives of phosphonate and phosphinate with substitution of alkyl group for hydrogen of phosphorus-hydrogen bonds. C-P compounds have been found in many organisms, but only protists and bacteria, mostly Actinobacteria, have biosynthetic capacity. A common reaction in the biosynthetic pathway is C-P bond forming reaction from phosphoenolpyruvate (PEP) to phosphonopyruvate (PnPy) catalyzed by PEP phosphomutase. 2-Aminoethylphosphonate (AEP) is the most abundant C-P compound in the natural world. AEP derivatives include phosphonoprotein, phosphonoglycan, and phosphonolipid. Other known C-P compounds are bioactive substances used in medicine (antibiotics) and agriculture (herbicide) such as fosfomycin, FR-33289, rhizocticin, and bialaphos.

[Reactions]
- Methylphosphonate => alpha-D-Ribose 1-methylphosphonate 5-triphosphate. ATP + Methylphosphonate <=> alpha-D-Ribose 1-methylphosphonate 5-triphosphate + Adenine (R10185, EC 2.7.8.37). Catalysed by alpha-D-ribose 1-methylphosphonate 5-triphosphate synthase subunit PhnL: phnL (CVE23_08340); alpha-D-ribose 1-methylphosphonate 5-triphosphate synthase subunit PhnI: CVE23_08325; alpha-D-ribose 1-methylphosphonate 5-triphosphate synthase subunit PhnH: phnH (CVE23_08320); alpha-D-ribose 1-methylphosphonate 5-triphosphate synthase subunit PhnG: phnG (CVE23_08315).
- alpha-D-Ribose 1-methylphosphonate 5-triphosphate => alpha-D-Ribose 1-methylphosphonate 5-phosphate. alpha-D-Ribose 1-methylphosphonate 5-triphosphate + H2O <=> alpha-D-Ribose 1-methylphosphonate 5-phosphate + Diphosphate (R10186, EC 3.6.1.63). Catalysed by alpha-D-ribose 1-methylphosphonate 5-triphosphate diphosphatase: CVE23_08345.
- alpha-D-Ribose 1-methylphosphonate 5-phosphate => Methane + alpha-D-Ribose 1,2-cyclic phosphate 5-phosphate. alpha-D-Ribose 1-methylphosphonate 5-phosphate + S-Adenosyl-L-methionine + Reduced acceptor <=> alpha-D-Ribose 1,2-cyclic phosphate 5-phosphate + Methane + L-Methionine + 5'-Deoxyadenosine + Acceptor (R10204, EC 4.7.1.1). Catalysed by alpha-D-ribose 1-methylphosphonate 5-phosphate C-P lyase: CVE23_08330.
- alpha-D-Ribose 1,2-cyclic phosphate 5-phosphate => D-Ribose 1,5-bisphosphate. alpha-D-Ribose 1,2-cyclic phosphate 5-phosphate + H2O <=> D-Ribose 1,5-bisphosphate (R10205, EC 3.1.4.55). Catalysed by phosphoribosyl 1,2-cyclic phosphate phosphodiesterase: CVE23_08360.

[Compounds on the reference map, across all species]
Pyruvate; Acetate; Glycine; Formate; Phosphoenolpyruvate; Acetaldehyde; D-Ribose 5-phosphate; D-Ribose 1,5-bisphosphate; Methane; 3-Phosphonopyruvate; Phosphonoacetaldehyde; 2-Aminoethylphosphonate; L-Phosphinothricin; 2-Amino-3-phosphonopropanoate; CMP-2-aminoethylphosphonate; CMP-N-trimethyl-2-aminoethylphosphonate; Diacylglyceryl-2-aminoethylphosphonate; Diacylglyceryl-N-trimethyl-2-aminoethylphosphonate; Lipophosphonoglycan; (2-Amino-1-hydroxyethyl)phosphonate; N-Monomethyl-2-aminoethylphosphonate; N-Dimethyl-2-aminoethylphosphonate; Ceramide 2-aminoethylphosphonate; Phosphonoacetate; Ciliatocholate; 1-Carboxyvinyl carboxyphosphonate; 3-(Hydrohydroxyphosphoryl)pyruvate; 2-Hydroxyethylphosphonate; Hydroxymethylphosphonate; Phosphonoformate; Bialaphos; N-Trimethyl-2-aminoethylphosphonate; Rhizocticin B; 2-Oxo-4-phosphonobutanoate; FR 900098; Formylphosphonate; Rhizocticin A; Phosphonoformyl-CMP; 2-Phosphinomethylmalate; Deamino-alpha-keto-demethylphosphinothricin; N-Acetyldemethylphosphinothricin; N-Acetyldemethylphosphinothricin tripeptide; N-Acetylbialaphos; N-Acetylphosphinothricin; Rhizocticin C; Rhizocticin D; Demethylphosphinothricin; Methylphosphonate; alpha-D-Ribose 1-methylphosphonate 5-triphosphate; alpha-D-Ribose 1-methylphosphonate 5-phosphate; alpha-D-Ribose 1,2-cyclic phosphate 5-phosphate; D-Ribose 2,5-bisphosphate; 3-Phosphinomethylmalate; 2-Acetamidoethylphosphonate; N-Ethylacetamide; (R)-2-(Phosphonomethyl)malate; (1R)-(2-Amino-1-hydroxyethyl)phosphonate

[Related pathways]
- Glycolysis / Gluconeogenesis; Pentose phosphate pathway; Glycine, serine and threonine metabolism
